CMP-3-deoxy-D-manno-octulosonate biosynthesis in Bryocella elongata

Class: Nucleotide-sugar biosynthesis. Proteins placed by automatic annotation (unreviewed entries).

Sub-pathway: CMP-3-deoxy-D-manno-octulosonate from 3-deoxy-D-manno-octulosonate and CTP
Step 1 of 1: 3-deoxy-manno-octulosonate cytidylyltransferase (EC 2.7.7.38). Genes: kdsB (SAMN05421819_3522, A0A1H6B5F2)
  3-deoxy-alpha-D-manno-oct-2-ulosonate + CTP = CMP-3-deoxy-beta-D-manno-octulosonate + diphosphate [RHEA:23448]
